Vitamin B6 metabolism - Cronobacter dublinensis
KEGG pathway cdm00750
Organism: Cronobacter dublinensis (Prokaryotes > Bacteria > Enterobacteria > Cronobacter)
Projected from a reference pathway through KEGG orthologs, so not all of it need apply to this organism.
Class: Metabolism > Metabolism of cofactors and vitamins

## Pyridoxal phosphate biosynthesis, erythrose-4P => pyridoxal-P (module M00124, complete in this genome)
(1) D-Erythrose 4-phosphate <=> 4-Phospho-D-erythronate. D-Erythrose 4-phosphate + NAD+ + H2O <=> 4-Phospho-D-erythronate + NADH + H+ (R01825, EC 1.2.1.72). Catalysed by D-erythrose 4-phosphate dehydrogenase: gapA (AFK67_17030).
(2) 4-Phospho-D-erythronate <=> 2-Oxo-3-hydroxy-4-phosphobutanoate. 4-Phospho-D-erythronate + NAD+ <=> 2-Oxo-3-hydroxy-4-phosphobutanoate + NADH + H+ (R04210, EC 1.1.1.290). Catalysed by erythronate-4-phosphate dehydrogenase: AFK67_14380.
(3) 2-Oxo-3-hydroxy-4-phosphobutanoate <=> O-Phospho-4-hydroxy-L-threonine. O-Phospho-4-hydroxy-L-threonine + 2-Oxoglutarate <=> 2-Oxo-3-hydroxy-4-phosphobutanoate + L-Glutamate (R05085, EC 2.6.1.52). Catalysed by phosphoserine aminotransferase: AFK67_07205.
(4) O-Phospho-4-hydroxy-L-threonine => 2-Amino-3-oxo-4-phosphonooxybutyrate. O-Phospho-4-hydroxy-L-threonine + NAD+ <=> 2-Amino-3-oxo-4-phosphonooxybutyrate + NADH + H+ (R05681, EC 1.1.1.262). Catalysed by 4-hydroxythreonine-4-phosphate dehydrogenase: pdxA (AFK67_03470).
(5) 2-Amino-3-oxo-4-phosphonooxybutyrate => 3-Amino-2-oxopropyl phosphate. 2-Amino-3-oxo-4-phosphonooxybutyrate <=> 3-Amino-2-oxopropyl phosphate + CO2 (R07406, EC 1.1.1.262). Catalysed by 4-hydroxythreonine-4-phosphate dehydrogenase: pdxA.
(6) 3-Amino-2-oxopropyl phosphate => Pyridoxine phosphate. 3-Amino-2-oxopropyl phosphate + 1-Deoxy-D-xylulose 5-phosphate <=> Pyridoxine phosphate + Orthophosphate + 2 H2O (R05838, EC 2.6.99.2). Catalysed by pyridoxine 5-phosphate synthase: AFK67_15350.
(7) Pyridoxine phosphate => Pyridoxal phosphate. Pyridoxine phosphate + Oxygen <=> Hydrogen peroxide + Pyridoxal phosphate (R00278, EC 1.4.3.5). Catalysed by pyridoxamine 5'-phosphate oxidase: AFK67_09205.

## Further reactions
* O-Phospho-4-hydroxy-L-threonine => 4-Hydroxy-L-threonine. O-Phospho-4-hydroxy-L-threonine + H2O <=> 4-Hydroxy-L-threonine + Orthophosphate (R05086, EC 4.2.3.1). Catalysed by threonine synthase: AFK67_03275.
* Pyridoxine <=> Pyridoxal. Pyridoxine + NADP+ <=> Pyridoxal + NADPH + H+ (R01708, EC 1.1.1.65). Catalysed by pyridoxine 4-dehydrogenase: AFK67_20010.
* Pyridoxal => Pyridoxal phosphate. ATP + Pyridoxal <=> ADP + Pyridoxal phosphate (R00174, EC 2.7.1.35). Catalysed by pyridoxine kinase: AFK67_09215.
* Pyridoxine <=> Pyridoxal. Pyridoxine + Oxygen <=> Pyridoxal + Hydrogen peroxide (R01711, EC 1.4.3.5). Catalysed by pyridoxamine 5'-phosphate oxidase: AFK67_09205.
* Pyridoxine => Pyridoxine phosphate. ATP + Pyridoxine <=> ADP + Pyridoxine phosphate (R01909, EC 2.7.1.35). Catalysed by pyridoxine kinase: AFK67_09215.
* Pyridoxamine phosphate => Pyridoxal phosphate. Pyridoxamine phosphate + H2O + Oxygen <=> Pyridoxal phosphate + Ammonia + Hydrogen peroxide (R00277, EC 1.4.3.5). Catalysed by pyridoxamine 5'-phosphate oxidase: AFK67_09205.
* Pyridoxamine <=> Pyridoxal. Pyridoxamine + H2O + Oxygen <=> Pyridoxal + Ammonia + Hydrogen peroxide (R01710, EC 1.4.3.5). Catalysed by pyridoxamine 5'-phosphate oxidase: AFK67_09205.
* Pyridoxamine => Pyridoxamine phosphate. ATP + Pyridoxamine <=> ADP + Pyridoxamine phosphate (R02493, EC 2.7.1.35). Catalysed by pyridoxine kinase: AFK67_09215.

## Modules complete in this genome
* Pyridoxal phosphate biosynthesis, erythrose-4P => pyridoxal-P (M00124)
